Response to salinity

Organism: Oryza rufipogon
Source: Plant Reactome R-ORU-9638808

Inferred computationally, by protein orthology, from the curated rice pathway; names of forms and residue numbers follow that pathway's proteins.

Part of: Responses to stimuli: abiotic stimuli and stresses
Child pathways:
- Abscisic acid (ABA) mediated signaling
- TF network involved in salinity response

Genes (sub-pathways included) (36): ORUFI01G04360, ORUFI01G19260, ORUFI01G28550, ORUFI01G34080, ORUFI01G38690, ORUFI01G38920, ORUFI01G40440, ORUFI01G41310, ORUFI01G42940, ORUFI01G49010, ORUFI02G10420, ORUFI02G29760, ORUFI03G05890, ORUFI03G12310, ORUFI03G13790, ORUFI03G16480, ORUFI03G20680, ORUFI03G36680, ORUFI03G40310, ORUFI04G12250, ORUFI04G15510, ORUFI04G16370, ORUFI04G24080, ORUFI04G24780, ORUFI05G18090, ORUFI05G19270, ORUFI05G22720, ORUFI05G25680, ORUFI05G29930, ORUFI07G07590, ORUFI08G16150, ORUFI09G06330, ORUFI09G18210, ORUFI11G09950, ORUFI12G01570, ORUFI12G19220